Ribosome 30S subunit in Bernardetia litoralis DSM 6794

Genome GCF_000265505.1 (Bacteroidota); 21 of 21 orthologous groups present.

- RpsA, Ribosomal protein S1 (COG0539): FLELI_RS11115 (WP_041263988.1, 182 aa), FLELI_RS13365 (WP_014798520.1, 610 aa)
- RpsB, Ribosomal protein S2 (COG0052): FLELI_RS08130 (WP_014797532.1, 267 aa)
- RpsC, Ribosomal protein S3 (COG0092): FLELI_RS15755 (WP_014798968.1, 287 aa)
- RpsD, Ribosomal protein S4 or related protein (COG0522): FLELI_RS14915 (WP_014798812.1, 201 aa)
- RpsE, Ribosomal protein S5 (COG0098): FLELI_RS12620 (WP_014798376.1, 171 aa)
- RpsF, Ribosomal protein S6 (COG0360): FLELI_RS09645 (WP_014797804.1, 124 aa)
- RpsG, Ribosomal protein S7 (COG0049): FLELI_RS14960 (WP_014798821.1, 160 aa)
- RpsH, Ribosomal protein S8 (COG0096): FLELI_RS12605 (WP_014798373.1, 132 aa)
- RpsI, Ribosomal protein S9 (COG0103): FLELI_RS08135 (WP_014797533.1, 129 aa)
- RpsJ, Ribosomal protein S10 (COG0051): FLELI_RS14970 (WP_014798823.1, 101 aa)
- RpsK, Ribosomal protein S11 (COG0100): FLELI_RS14910 (WP_014798811.1, 130 aa)
- RpsL, Ribosomal protein S12 (COG0048): FLELI_RS14955 (WP_014798820.1, 133 aa)
- RpsM, Ribosomal protein S13 (COG0099): FLELI_RS14905 (WP_014798810.1, 122 aa)
- RpsN, Ribosomal protein S14 (COG0199): FLELI_RS12600 (WP_014798372.1, 95 aa)
- RpsO, Ribosomal protein S15P/S13E (COG0184): FLELI_RS12835 (WP_014798419.1, 95 aa)
- RpsP, Ribosomal protein S16 (COG0228): FLELI_RS15380 (WP_014798902.1, 183 aa)
- RpsQ, Ribosomal protein S17 (COG0186): FLELI_RS12580 (WP_014798368.1, 93 aa)
- RpsR, Ribosomal protein S18 (COG0238): FLELI_RS09650 (WP_014797805.1, 85 aa)
- RpsS, Ribosomal protein S19 (COG0185): FLELI_RS15745 (WP_014798966.1, 93 aa)
- RpsT, Ribosomal protein S20 (COG0268): FLELI_RS05675 (WP_014797059.1, 85 aa)
- RpsU, Ribosomal protein S21 (COG0828): FLELI_RS17960 (WP_014799396.1, 65 aa)
